Organism: Eubacterium minutum ATCC 700079, genome GCA_003433295.1 (Clostridia); 3 of 6 orthologous groups of one pathway present.

- GdhA, Glutamate dehydrogenase (COG0334; EC 1.4.1.2;EC 1.4.1.4): AXF21_00090 (ASS40498.1, 464 aa)
- GlnA, Glutamine synthetase (COG0174; EC 6.3.1.2): AXF21_06500 (ASS41909.1, 634 aa)
- GltD, NADPH-dependent glutamate synthase small chain (COG0493; EC 1.4.1.13): AXF21_01160 (ASS41822.1, 1175 aa)
Not found in this genome: GltB1 (COG0067), GltB2 (COG0069), GltB3 (COG0070)

Pathway or system: Glutamine biosynthesis.
